# Arginine biosynthesis - Enterobacter huaxiensis
KEGG pathway ehu00220
Organism: Enterobacter huaxiensis (Prokaryotes > Bacteria > Enterobacteria > Enterobacter)
Genes are placed on KEGG's reference pathway by orthology. The organism may not use every step.
Class: Metabolism > Amino acid metabolism

## Ornithine biosynthesis, glutamate => ornithine (module M00028, complete in this genome)
(1) L-Glutamate => N-Acetyl-L-glutamate. Acetyl-CoA + L-Glutamate <=> CoA + N-Acetyl-L-glutamate (R00259, EC 2.3.1.1). Catalysed by amino-acid N-acetyltransferase: D5067_0004630.
(2) N-Acetyl-L-glutamate => N-Acetyl-L-glutamate 5-phosphate. ATP + N-Acetyl-L-glutamate <=> ADP + N-Acetyl-L-glutamate 5-phosphate (R02649, EC 2.7.2.8). Catalysed by acetylglutamate kinase: argB (D5067_0022680).
(3) N-Acetyl-L-glutamate 5-phosphate => N-Acetyl-L-glutamate 5-semialdehyde. N-Acetyl-L-glutamate 5-semialdehyde + Orthophosphate + NADP+ <=> N-Acetyl-L-glutamate 5-phosphate + NADPH + H+ (R03443, EC 1.2.1.38). Catalysed by N-acetyl-gamma-glutamyl-phosphate reductase: argC (D5067_0022685).
(4) N-Acetyl-L-glutamate 5-semialdehyde => N-Acetylornithine. N-Acetylornithine + 2-Oxoglutarate <=> N-Acetyl-L-glutamate 5-semialdehyde + L-Glutamate (R02283, EC 2.6.1.11). Catalysed by acetylornithine/N-succinyldiaminopimelate aminotransferase: D5067_0001835.
(5) N-Acetylornithine => L-Ornithine. N-Acetylornithine + H2O <=> Acetate + L-Ornithine (R00669, EC 3.5.1.16). Catalysed by acetylornithine deacetylase: argE (D5067_0022690).

## Arginine biosynthesis, ornithine => arginine (module M00844, complete in this genome)
(1) Carbamoyl phosphate + L-Ornithine => L-Citrulline. Carbamoyl phosphate + L-Ornithine <=> Orthophosphate + L-Citrulline (R01398, EC 2.1.3.3). Catalysed by ornithine carbamoyltransferase: argF (D5067_0020460), argF (D5067_0020490).
(2) L-Citrulline + L-Aspartate => N-(L-Arginino)succinate. ATP + L-Citrulline + L-Aspartate <=> AMP + Diphosphate + N-(L-Arginino)succinate (R01954, EC 6.3.4.5). Catalysed by argininosuccinate synthase: argG (D5067_0002780).
(3) N-(L-Arginino)succinate => L-Arginine + Fumarate. N-(L-Arginino)succinate <=> Fumarate + L-Arginine (R01086, EC 4.3.2.1). Catalysed by argininosuccinate lyase: argH (D5067_0022675).

## Ornithine-ammonia cycle (module M00978, partly present)
(1) Ammonia => L-Glutamine. ATP + L-Glutamate + Ammonia <=> ADP + Orthophosphate + L-Glutamine (R00253, EC 6.3.1.2). Catalysed by glutamine synthetase: D5067_0023145.
(2) L-Glutamine => Carbamoyl phosphate. 2 ATP + L-Glutamine + HCO3- + H2O <=> 2 ADP + Orthophosphate + L-Glutamate + Carbamoyl phosphate (R00575, EC 6.3.5.5). Catalysed by carbamoyl-phosphate synthase large subunit: carB (D5067_0019460); carbamoyl-phosphate synthase small subunit: carA (D5067_0019465).
(3) Carbamoyl phosphate => L-Citrulline. Reaction R01398 (argF), as in step 1 of module M00844.
(4) L-Citrulline => N-(L-Arginino)succinate. Reaction R01954 (argG), as in step 2 of module M00844.
(5) N-(L-Arginino)succinate => L-Arginine. Reaction R01086 (argH), as in step 3 of module M00844.
(6) L-Arginine => CO2 + Ammonia. Reaction R13308. No gene is listed for this step.

## Further reactions
  N-Acetyl-L-citrulline => L-Citrulline. N-Acetyl-L-citrulline + H2O <=> Acetate + L-Citrulline (R09107, EC 3.5.1.16). Catalysed by acetylornithine deacetylase: argE.
  L-Arginine => L-Ornithine + Urea. L-Arginine + H2O <=> L-Ornithine + Urea (R00551, EC 3.5.3.1). Catalysed by arginase: D5067_0005775.
  Ammonia <=> Carbamoyl phosphate. ATP + Ammonia + HCO3- <=> ADP + Carbamoyl phosphate + H2O (R00150, EC 2.7.2.2). Catalysed by carbamate kinase: D5067_0005445, D5067_0020485.
  L-Glutamate <=> Ammonia. L-Glutamate + NADP+ + H2O <=> 2-Oxoglutarate + Ammonia + NADPH + H+ (R00248, EC 1.4.1.4). Catalysed by glutamate dehydrogenase (NADP+): D5067_0013775.
  L-Arginine <=> L-Citrulline. L-Arginine + H2O <=> L-Citrulline + Ammonia (R00552, EC 3.5.3.6). Catalysed by arginine deiminase: arcA (D5067_0020480).
  L-Glutamine => Ammonia. L-Glutamine + H2O <=> L-Glutamate + Ammonia (R00256, EC 3.5.1.2, 6.3.5.5). Catalysed by glutaminase: glsB (D5067_0011860); carbamoyl-phosphate synthase large subunit: carB; carbamoyl-phosphate synthase small subunit: carA.
  Urea => Ammonia + HCO3-. Urea + 2 H2O <=> HCO3- + 2 Ammonia (R13420, EC 3.5.1.5). Catalysed by urease subunit alpha: ureC (D5067_0003315); urease subunit beta: D5067_0003320; urease subunit gamma: D5067_0003325.
  2-Oxoglutarate => L-Glutamate. L-Alanine + 2-Oxoglutarate <=> Pyruvate + L-Glutamate (R00258, EC 2.6.1.2). Catalysed by alanine-synthesizing transaminase: D5067_0007265.
  2-Oxoglutarate => L-Glutamate. L-Aspartate + 2-Oxoglutarate <=> Oxaloacetate + L-Glutamate (R00355, EC 2.6.1.1). Catalysed by aspartate aminotransferase: D5067_0015100.

## Compounds on the reference map, across all species
CO2; Ammonia; L-Glutamate; 2-Oxoglutarate; L-Aspartate; L-Arginine; L-Glutamine; L-Ornithine; Urea; Fumarate; Carbamoyl phosphate; L-Citrulline; N-Acetylornithine; N-Acetyl-L-glutamate; Urea-1-carboxylate; N-Acetyl-L-glutamate 5-semialdehyde; N-(L-Arginino)succinate; N-Acetyl-L-glutamate 5-phosphate; N-Acetyl-L-citrulline; LysW-L-glutamate; LysW-L-glutamyl 5-phosphate; LysW-L-glutamate 5-semialdehyde; LysW-L-ornithine

## Modules complete in this genome
  Ornithine biosynthesis, glutamate => ornithine (M00028)
  Arginine biosynthesis, ornithine => arginine (M00844)

## Related pathways
  Citrate cycle (TCA cycle); Pyrimidine metabolism; Alanine, aspartate and glutamate metabolism; Arginine and proline metabolism; D-Amino acid metabolism; Nitrogen metabolism
